Carbohydrate-active enzymes of one genome, by CAZy family (locus or protein name [GenBank protein]).
Glycoside Hydrolases (GH) in 19 proteins; GlycosylTransferases (GT) in 27 proteins; Carbohydrate Esterases (CE) in 1 proteins

GH3
  K3148_01830 (NagZ) [QZD90172.1]
  K3148_08635 [QZD88915.1]
  K3148_02995 [QZD90379.1]
GH13
  K3148_01550 [QZD90121.1]
  K3148_01555 (fragment) [QZD91125.1]
  K3148_01520 [QZD90115.1]
GH15
  K3148_00700 [QZD89969.1]
GH16
  K3148_03140 [QZD91149.1]
GH23
  K3148_07120 [QZD88646.1]
  K3148_08700 [QZD88928.1]
  K3148_12945 [QZD89691.1]
  K3148_11570 [QZD89443.1]
GH24
  K3148_11445 [QZD91250.1]
  K3148_01765 [QZD90160.1]
GH25
  K3148_07775 [QZD88764.1]
GH97
  K3148_01560 [QZD90122.1]
GH102
  K3148_03700 [QZD90509.1]
GH103
  K3148_12335 [QZD89579.1]
GH171
  K3148_12090 [QZD89534.1]
GT2
  K3148_04350 [QZD90631.1]
  K3148_05765 [QZD90888.1]
  K3148_00485 [QZD89927.1]
  K3148_03865 [QZD90539.1]
  K3148_08070 [QZD88818.1]
GT4
  K3148_05155 [QZD91168.1]
  K3148_03860 [QZD90538.1]
  K3148_02435 [QZD90281.1]
  K3148_10010 [QZD89168.1]
  K3148_03875 [QZD90541.1]
  K3148_10145 [QZD89193.1]
  K3148_12860 [QZD89675.1]
GT20
  K3148_00695 [QZD89968.1]
GT26
  K3148_01500 [QZD90111.1]
GT28
  K3148_01625 (MurG) [QZD90134.1]
GT35
  K3148_09895 [QZD89146.1]
GT39
  K3148_00480 [QZD89926.1]
GT51
  K3148_12825 [QZD91272.1]
  K3148_09790 [QZD89127.1]
  K3148_07950 [QZD88796.1]
  K3148_02255 (MtgA) [QZD90249.1]
GT119
  K3148_11935 (RodA) [QZD91258.1]
  K3148_01630 [QZD91127.1]
GT121
  K3148_03065 [QZD90392.1]
GTnc
  K3148_06295 [QZD90989.1]
  K3148_03870 [QZD90540.1]
  K3148_02170 [QZD90233.1]
CE4
  K3148_02280 [QZD90254.1]

Together, these records describe Qipengyuania aurantiaca 1NDH13.